Organism: Setaria viridis
Source: MapMan bin assignment (PLAZA 5.0)

Genes assigned to this bin (1):
- LOC140220132 (pentatricopeptide repeat-containing protein At2g44880)

MapMan bin: RNA processing > organelle machinery > RNA modification > C-to-U RNA editing > PPR-type RNA editing factor activities > RNA editing factor (AHG11)
Identifier: 16.11.3.3.4.19
Parent bin: RNA processing > organelle machinery > RNA modification > C-to-U RNA editing > PPR-type RNA editing factor activities
